MapMan bin: Lipid metabolism > fatty acid biosynthesis > citrate shuttle > ATP-dependent citrate lyase heterodimer > beta chain
Species: Oryza sativa ssp. japonica
Database: MapMan bin assignment (PLAZA 5.0)
Identifier: 5.1.1.2.2
Parent bin: Lipid metabolism > fatty acid biosynthesis > citrate shuttle > ATP-dependent citrate lyase heterodimer

Genes assigned to this bin (1):
- LOC4325777 (ATP-citrate synthase beta chain protein 1-like)
